A KEGG organism pathway
Organism: Novibacillus thermophilus (Prokaryotes > Bacteria > Bacilli > Novibacillus)
Genes are placed on KEGG's reference pathway by orthology. The organism may not use every step.

Genes
B0W44_00640: DNA-directed RNA polymerase subunit beta [K03043; EC 2.7.7.6]
B0W44_00645: DNA-directed RNA polymerase subunit beta' [K03046; EC 2.7.7.6]
B0W44_00820: DNA-directed RNA polymerase subunit alpha [K03040; EC 2.7.7.6]
B0W44_06915: DNA-directed RNA polymerase subunit omega [K03060; EC 2.7.7.6]
B0W44_17165: DNA-directed RNA polymerase subunit delta [K03048]

The pathway described above: RNA polymerase - Novibacillus thermophilus
KEGG pathway ntr03020
Class: Genetic Information Processing > Transcription
